Reactions with no subsystem in Hydrogenibacillus schlegelii MA 48
Subsystem of EMBL GEMs Hydrogenibacillus schlegelii MA 48, a genome-scale metabolic model of Hydrogenibacillus schlegelii MA 48. It holds 19 reactions and 16 genes.

1. Cysteine transaminase irreversible, EC 2.6.1.3
   L-Glutamate + Mercaptopyruvate -> 2-Oxoglutarate + L-Cysteine  (cytosol)

2. SCYSSL
   2 Reduced glutathione + S-Sulfo-L-cysteine <-> L-Cysteine + Oxidized glutathione + H+ + Sulfite  (cytosol)

3. Biomass reaction
   0.000215957 10-Formyltetrahydrofolate + 0.497466 L-Alanine + 0.000215957 S-Adenosyl-L-methionine + 0.286451 L-Arginine + 0.233442 L-Asparagine + 0.233442 L-Aspartate + 52.4155 ATP + 0.00504062 Calcium + 0.00504062 Chloride + 0.000557809 CoA + 9.68419e-05 Co2+ + 0.129292 CTP + 0.000686609 Cu2+ + 0.0886878 L-Cysteine + 0.0253397 DATP + 0.0261638 DCTP + 0.0261638 DGTP + 0.0253397 DTTP + 0.000215957 FAD + 0.00650293 Fe2+ + 0.00756142 Fe3+ + 0.254849 L-Glutamine + 0.254849 L-Glutamate + 0.59329 Glycine + 0.208303 GTP + 47.0666 H2O + 0.0917461 L-Histidine + 0.281354 L-Isoleucine + 0.189029 Potassium + 0.436303 L-Leucine + 0.332324 L-Lysine + 0.148832 L-Methionine + 0.00840103 Magnesium + 0.000215957 5,10-Methylenetetrahydrofolate + 0.000669178 Mn2+ + 9.68419e-05 Menaquinol 8 + 0.00177318 NAD+ + 0.000432883 NADP+ + 0.179414 L-Phenylalanine + 0.214074 L-Proline + 0.000215957 Pyridoxal 5'-phosphate + 0.000215957 Riboflavin + 0.208977 L-Serine + 0.004201 Sulfate + 0.000215957 5,6,7,8-Tetrahydrofolate + 0.000215957 Thiamine diphosphate + 0.245675 L-Threonine + 0.0550478 L-Tryptophan + 0.133541 L-Tyrosine + 0.0968419 Undecaprenyl-diphospho-N-acetylmuramoyl-(N-acetylglucosamine)-L-ala-D-glu-meso-2,6-diaminopimeloyl-D-ala-D-ala + 0.139553 UTP + 0.409798 L-Valine + 0.000330231 Zinc -> 52.2462 ADP + 52.2462 H+ + 52.242 Phosphate + 0.749462 Diphosphate  (cytosol)

4. Cystathionine b synthase
   L-Homocysteine + L-Serine -> H2O + L Cystathionine  (cytosol)
   Genes: WP_066201009.1

5. Cystathionine g lyase
   H2O + L Cystathionine -> 2-Oxobutanoate + L-Cysteine + Ammonium  (cytosol)
   Genes: WP_066201011.1

6. 3 hydroxyacyl CoA dehydratase  3 hydroxydodecanoyl CoA
   (S)-3-Hydroxydodecanoyl-CoA <-> H2O + Trans Dodec 2 enoyl CoA  (cytosol)
   Genes: WP_066198232.1 or WP_082718072.1

7. 3 hydroxyacyl CoA dehydrogenase  acetoacetyl CoA
   Acetoacetyl-CoA + H+ + NADH <-> NAD+ + S 3 Hydroxybutyryl CoA  (cytosol)
   Genes: WP_082718365.1 or WP_082718559.1

8. 3 hydroxyacyl CoA dehydratase  3 hydroxybutanoyl CoA
   S 3 Hydroxybutyryl CoA <-> Crotonoyl-CoA + H2O  (cytosol)
   Genes: WP_066198232.1 or WP_082718072.1

9. IMP cyclohydrolase, EC 3.5.4.10
   5-Formamido-1-(5-phospho-D-ribosyl)imidazole-4-carboxamide -> H2O + IMP  (cytosol)
   Genes: WP_066203332.1

10. Acetohydroxy acid isomeroreductase, EC 1.1.1.86
   (S)-2-Acetolactate + H+ + NADPH -> (R)-2,3-Dihydroxy-3-methylbutanoate + NADP+  (cytosol)
   Genes: WP_066197312.1

11. 3-ketoacyl-CoA thiolase, EC 2.3.1.9
   3-Oxooctanoyl-CoA + CoA -> Acetyl-CoA + Hexanoyl-CoA (n-C6:0CoA)  (cytosol)

12. Hydroxymethylglutaryl CoA synthase (ir), EC 2.3.3.10
   Acetoacetyl-CoA + Acetyl-CoA + H2O -> CoA + H+ + Hydroxymethylglutaryl CoA  (cytosol)

13. Methylmalonate semialdehyde dehydrogenase
   CoA + NAD+ + 2R 2 Methyl 3 oxopropanoate -> CO2 + NADH + Propanoyl-CoA  (cytosol)
   Genes: WP_066199472.1

14. Nicotinate phosphoribosyltransferase
   Nicotinate D-ribonucleotide + Diphosphate <-> H+ + Nicotinate + 5-Phospho-alpha-D-ribose 1-diphosphate  (cytosol)
   Genes: WP_066198862.1

15. OP4ENH3, EC 4.2.1.80
   H2O + 2-Oxopent-4-enoate -> 4-Hydroxy-2-oxopentanoate  (cytosol)
   Genes: WP_066198351.1

16. HOPNTAL3, EC 4.1.3.39
   4-Hydroxy-2-oxopentanoate -> Acetaldehyde + Pyruvate  (cytosol)
   Genes: WP_066202658.1

17. Acetaldehyde:ferredoxin oxidoreductase
   Acetaldehyde + H2O + Ferredoxin (oxidized form 4:2) -> Acetate + 3 H+ + Ferredoxin (reduced form 4:2)  (cytosol)
   Genes: WP_066197681.1

18. Phosphoglycerate kinase
   3-Phospho-D-glyceroyl phosphate + ADP <-> 3-Phospho-D-glycerate + ATP  (cytosol)
   Genes: WP_066202824.1

19. Phosphoglycerate mutase, EC 5.4.2.12
   3-Phospho-D-glycerate <-> D-Glycerate 2-phosphate  (cytosol)
   Genes: WP_066202817.1 or WP_082910512.1